Organism: Methylobacterium haplocladii. Proteins placed by automatic annotation (unreviewed entries).

Sub-pathway: dTMP from thymine
Step 1 of 2: thymidine phosphorylase (EC 2.4.2.4); pyrimidine-nucleoside phosphorylase (EC 2.4.2.2). Genes: deoA (MHA02_12580, A0A512IMD3)
  thymidine + phosphate = 2-deoxy-alpha-D-ribose 1-phosphate + thymine [RHEA:16037]

Pathway: dTMP biosynthesis via salvage pathway (pyrimidine metabolism) in Methylobacterium haplocladii.
